A KEGG organism pathway
Organism: Campylobacter subantarcticus LMG 24374 (Prokaryotes > Bacteria > Campylobacterota > Campylobacter)
Derived from the reference map by orthology, which does not show that the pathway is active here.

Reaction sequence 1
1) L-Proline => (S)-1-Pyrroline-5-carboxylate. L-Proline + Quinone <=> (S)-1-Pyrroline-5-carboxylate + Hydroquinone (R01253, EC 1.5.5.2). Catalysed by RHH-type transcriptional regulator, proline utilization regulon repressor / proline dehydrogenase / delta 1-pyrroline-5-carboxylate dehydrogenase: putA (CSUB8521_0397).
2) (S)-1-Pyrroline-5-carboxylate <=> L-Glutamate 5-semialdehyde. L-Glutamate 5-semialdehyde <=> (S)-1-Pyrroline-5-carboxylate + H2O (R03314). Non-enzymatic.
3) L-Glutamate 5-semialdehyde => L-Glutamate. L-Glutamate 5-semialdehyde + NADP+ + H2O <=> L-Glutamate + NADPH + H+ (R13148, EC 1.2.1.88). Catalysed by RHH-type transcriptional regulator, proline utilization regulon repressor / proline dehydrogenase / delta 1-pyrroline-5-carboxylate dehydrogenase: putA.

Further reactions
  L-Arginine => Agmatine. L-Arginine <=> Agmatine + CO2 (R00566, EC 4.1.1.19). Catalysed by arginine decarboxylase: speA (CSUB8521_0795).
  (S)-1-Pyrroline-5-carboxylate <=> L-Proline. L-Proline + NADP+ <=> (S)-1-Pyrroline-5-carboxylate + NADPH + H+ (R01251, EC 1.5.1.2). Catalysed by pyrroline-5-carboxylate reductase: proC (CSUB8521_1124).
  (S)-1-Pyrroline-5-carboxylate <=> L-Proline. L-Proline + NAD+ <=> (S)-1-Pyrroline-5-carboxylate + NADH + H+ (R01248, EC 1.5.1.2). Catalysed by pyrroline-5-carboxylate reductase: proC.
  Agmatine => N-Carbamoylputrescine. Agmatine + H2O <=> N-Carbamoylputrescine + Ammonia (R01416, EC 3.5.3.12). Catalysed by agmatine deiminase: aguA (CSUB8521_1056).
  N-Carbamoylputrescine => Putrescine. N-Carbamoylputrescine + H2O <=> Putrescine + CO2 + Ammonia (R01152, EC 3.5.1.53). Catalysed by N-carbamoylputrescine amidase: aguB (CSUB8521_1054).
  Carboxyspermidine => Spermidine. Carboxyspermidine <=> Spermidine + CO2 (R09081, EC 4.1.1.96). Catalysed by carboxynorspermidine decarboxylase: nspC (CSUB8521_0384).
  Spermidine => 4-Aminobutyraldehyde. Spermidine + Oxygen + H2O <=> 1,3-Diaminopropane + 4-Aminobutyraldehyde + Hydrogen peroxide (R01914, EC 1.5.99.6). Catalysed by spermidine dehydrogenase: CSUB8521_1242.
  Spermidine => 4-Aminobutyraldehyde. Spermidine + Acceptor + H2O <=> 1,3-Diaminopropane + 4-Aminobutyraldehyde + Reduced acceptor (R01915, EC 1.5.99.6). Catalysed by spermidine dehydrogenase: CSUB8521_1242.
  N1-[(S)-3-amino-3-carboxypropyl]agmatine => N1-(3-Aminopropyl)agmatine. N1-[(S)-3-amino-3-carboxypropyl]agmatine <=> N1-(3-Aminopropyl)agmatine + CO2 (R13284, EC 4.1.1.127). Catalysed by carboxyaminopropylagmatine decarboxylase: nspC.
  L-Glutamate 5-semialdehyde => L-Glutamate. L-Glutamate 5-semialdehyde + NAD+ + H2O <=> L-Glutamate + NADH + H+ (R00245, EC 1.2.1.88). Catalysed by RHH-type transcriptional regulator, proline utilization regulon repressor / proline dehydrogenase / delta 1-pyrroline-5-carboxylate dehydrogenase: putA.
  (S)-1-Pyrroline-5-carboxylate => L-Glutamate. (S)-1-Pyrroline-5-carboxylate + NAD+ + 2 H2O <=> L-Glutamate + NADH + H+ (R00707, EC 1.2.1.88). Catalysed by RHH-type transcriptional regulator, proline utilization regulon repressor / proline dehydrogenase / delta 1-pyrroline-5-carboxylate dehydrogenase: putA.
  L-1-Pyrroline-3-hydroxy-5-carboxylate => Hydroxyproline. Hydroxyproline + NAD+ <=> L-1-Pyrroline-3-hydroxy-5-carboxylate + NADH + H+ (R03291, EC 1.5.1.2). Catalysed by pyrroline-5-carboxylate reductase: proC.
  L-1-Pyrroline-3-hydroxy-5-carboxylate => Hydroxyproline. Hydroxyproline + NADP+ <=> L-1-Pyrroline-3-hydroxy-5-carboxylate + NADPH + H+ (R03293, EC 1.5.1.2). Catalysed by pyrroline-5-carboxylate reductase: proC.
  L-4-Hydroxyglutamate semialdehyde => L-erythro-4-Hydroxyglutamate. L-erythro-4-Hydroxyglutamate + NADH + H+ <=> L-4-Hydroxyglutamate semialdehyde + NAD+ + H2O (R05051, EC 1.2.1.88). Catalysed by RHH-type transcriptional regulator, proline utilization regulon repressor / proline dehydrogenase / delta 1-pyrroline-5-carboxylate dehydrogenase: putA.
  L-erythro-4-Hydroxyglutamate => (4R)-4-Hydroxy-2-oxoglutarate. L-erythro-4-Hydroxyglutamate + 2-Oxoglutarate <=> (4R)-4-Hydroxy-2-oxoglutarate + L-Glutamate (R05052, EC 2.6.1.1). Catalysed by aspartate aminotransferase: aspB (CSUB8521_0621).
  L-erythro-4-Hydroxyglutamate => (4R)-4-Hydroxy-2-oxoglutarate. D-Aspartate + (4R)-4-Hydroxy-2-oxoglutarate <=> Oxaloacetate + L-erythro-4-Hydroxyglutamate (R05053, EC 2.6.1.21). Catalysed by D-alanine transaminase: CSUB8521_1348.
  L-1-Pyrroline-3-hydroxy-5-carboxylate => L-erythro-4-Hydroxyglutamate. L-1-Pyrroline-3-hydroxy-5-carboxylate + NAD+ + 2 H2O <=> L-erythro-4-Hydroxyglutamate + NADH + H+ (R04444, EC 1.2.1.88). Catalysed by RHH-type transcriptional regulator, proline utilization regulon repressor / proline dehydrogenase / delta 1-pyrroline-5-carboxylate dehydrogenase: putA.
  L-1-Pyrroline-3-hydroxy-5-carboxylate => L-erythro-4-Hydroxyglutamate. L-1-Pyrroline-3-hydroxy-5-carboxylate + NADP+ + 2 H2O <=> L-erythro-4-Hydroxyglutamate + NADPH + H+ (R04445, EC 1.2.1.88). Catalysed by RHH-type transcriptional regulator, proline utilization regulon repressor / proline dehydrogenase / delta 1-pyrroline-5-carboxylate dehydrogenase: putA.
  Carboxynorspermidine => Norspermidine. Carboxynorspermidine <=> Norspermidine + CO2 (R09082, EC 4.1.1.96). Catalysed by carboxynorspermidine decarboxylase: nspC.

Name of this pathway: Arginine and proline metabolism - Campylobacter subantarcticus LMG 24374
KEGG pathway csm00330
Class: Metabolism > Amino acid metabolism

Modules complete in this genome
  Proline degradation, proline => glutamate (M00970)
